Carbohydrate metabolism > nucleotide sugar biosynthesis > UDP-N-acetylglucosamine biosynthesis > de novo biosynthesis
Quercus lobata, MapMan bin assignment (PLAZA 5.0)

Identifier: 3.13.9.1
Parent bin: Carbohydrate metabolism > nucleotide sugar biosynthesis > UDP-N-acetylglucosamine biosynthesis
Child terms with annotated genes: Carbohydrate metabolism > nucleotide sugar biosynthesis > UDP-N-acetylglucosamine biosynthesis > de novo biosynthesis > glutamine:fructose-6-phosphate amidotransferase (1); Carbohydrate metabolism > nucleotide sugar biosynthesis > UDP-N-acetylglucosamine biosynthesis > de novo biosynthesis > glucosamine 6-phosphate N-acetyltransferase (2); Carbohydrate metabolism > nucleotide sugar biosynthesis > UDP-N-acetylglucosamine biosynthesis > de novo biosynthesis > N-acetylglucosamine-phosphate mutase (1); Carbohydrate metabolism > nucleotide sugar biosynthesis > UDP-N-acetylglucosamine biosynthesis > de novo biosynthesis > UDP-N-acetylglucosamine pyrophosphorylase (1)

Carbohydrate metabolism > nucleotide sugar biosynthesis > UDP-N-acetylglucosamine biosynthesis > de novo biosynthesis > glutamine:fructose-6-phosphate amidotransferase (1):
GFAT

Carbohydrate metabolism > nucleotide sugar biosynthesis > UDP-N-acetylglucosamine biosynthesis > de novo biosynthesis > glucosamine 6-phosphate N-acetyltransferase (2):
LOC115952558 LOC115952380

Carbohydrate metabolism > nucleotide sugar biosynthesis > UDP-N-acetylglucosamine biosynthesis > de novo biosynthesis > N-acetylglucosamine-phosphate mutase (1):
DRT101

Carbohydrate metabolism > nucleotide sugar biosynthesis > UDP-N-acetylglucosamine biosynthesis > de novo biosynthesis > UDP-N-acetylglucosamine pyrophosphorylase (1):
LOC115968283
